UMP biosynthesis via de novo pathway in Romboutsia ilealis

Class: Pyrimidine metabolism. Proteins placed by automatic annotation (unreviewed entries).

Sub-pathway: (S)-dihydroorotate from bicarbonate
Step 1 of 3: carbamoyl-phosphate synthase (glutamine-hydrolyzing) (EC 6.3.5.5); glutaminase (EC 3.5.1.2). Genes: carA (CRIB_2378, A0A1V1I5V1)
  hydrogencarbonate + L-glutamine + 2 ATP + H2O = carbamoyl phosphate + L-glutamate + 2 ADP + phosphate + 2 H(+) [RHEA:18633]
  L-glutamine + H2O = L-glutamate + NH4(+) [RHEA:15889]
Step 1 of 3: carbamoyl-phosphate synthase (glutamine-hydrolyzing) (EC 6.3.5.5); carbamoyl-phosphate synthase (ammonia) (EC 6.3.4.16). Genes: carB (CRIB_2377, A0A1V1I4C0)
  hydrogencarbonate + L-glutamine + 2 ATP + H2O = carbamoyl phosphate + L-glutamate + 2 ADP + phosphate + 2 H(+) [RHEA:18633]
  hydrogencarbonate + NH4(+) + 2 ATP = carbamoyl phosphate + 2 ADP + phosphate + 2 H(+) [RHEA:18029]
Step 2 of 3: aspartate carbamoyltransferase (EC 2.1.3.2). Genes: pyrB (CRIB_2317, A0A1V1I3X7)
  carbamoyl phosphate + L-aspartate = N-carbamoyl-L-aspartate + phosphate + H(+) [RHEA:20013]
Step 3 of 3: dihydroorotase (EC 3.5.2.3). Genes: pyrC (CRIB_982, A0A1V1I0R1)
  (S)-dihydroorotate + H2O = N-carbamoyl-L-aspartate + H(+) [RHEA:24296]

Sub-pathway: orotate from (S)-dihydroorotate (NAD(+) route)
Step 1 of 1: dihydroorotate dehydrogenase (NAD(+)) (EC 1.3.1.14). Genes: pyrD (CRIB_2315, A0A1V1I5N5)
  (S)-dihydroorotate + NAD(+) = orotate + NADH + H(+) [RHEA:13513]
  (S)-dihydroorotate + A = orotate + AH2 [RHEA:18073]

Sub-pathway: UMP from orotate
Step 1 of 2: orotate phosphoribosyltransferase (EC 2.4.2.10). Genes: pyrE (CRIB_2314, A0A1V1I453)
  orotidine 5'-phosphate + diphosphate = orotate + 5-phospho-alpha-D-ribose 1-diphosphate [RHEA:10380]
Step 2 of 2: orotidine-5'-phosphate decarboxylase (EC 4.1.1.23). Genes: pyrF (CRIB_2379, A0A1V1I417)
  orotidine 5'-phosphate + H(+) = UMP + CO2 [RHEA:11596]

Not placed at a step:
Other members. Genes: pyrK (CRIB_2316, A0A1V1I3W4)
